Organism: Leptospirillum ferrooxidans C2-3. Proteins placed by automatic annotation (unreviewed entries).

Member: glucose-1-phosphate adenylyltransferase (EC 2.7.7.27). Genes: glgC (LFE_2203, I0IRH7)
  alpha-D-glucose 1-phosphate + ATP + H(+) = ADP-alpha-D-glucose + diphosphate [RHEA:12120]
Member: starch synthase (EC 2.4.1.21). Genes: glgA (LFE_1099, I0INE3)
  [(1->4)-alpha-D-glucosyl](n) + ADP-alpha-D-glucose = [(1->4)-alpha-D-glucosyl](n+1) + ADP + H(+) [RHEA:18189]

Pathway: glycogen biosynthesis (glycan biosynthesis) in Leptospirillum ferrooxidans C2-3.
